Protein homeostasis > protein quality control > smallHsp holdase chaperone activities
Brassica oleracea, MapMan bin assignment (PLAZA 5.0)

Identifier: 19.1.8
Parent bin: Protein homeostasis > protein quality control
Child terms with annotated genes: Protein homeostasis > protein quality control > smallHsp holdase chaperone activities > class-C-I protein (7); Protein homeostasis > protein quality control > smallHsp holdase chaperone activities > class-PX protein (1); Protein homeostasis > protein quality control > smallHsp holdase chaperone activities > class-P protein (1); Protein homeostasis > protein quality control > smallHsp holdase chaperone activities > class-ER protein (2); Protein homeostasis > protein quality control > smallHsp holdase chaperone activities > class-C-II protein (3); Protein homeostasis > protein quality control > smallHsp holdase chaperone activities > class-C-III protein (1); Protein homeostasis > protein quality control > smallHsp holdase chaperone activities > class-C-V protein (2); Protein homeostasis > protein quality control > smallHsp holdase chaperone activities > class-C-VI protein (2); Protein homeostasis > protein quality control > smallHsp holdase chaperone activities > class-C-VII protein (3); Protein homeostasis > protein quality control > smallHsp holdase chaperone activities > class-M-I protein (1); Protein homeostasis > protein quality control > smallHsp holdase chaperone activities > class-M-II protein (1)

Protein homeostasis > protein quality control > smallHsp holdase chaperone activities > class-C-I protein (7):
BolC4t27386H, BolC9t58086H, BolC4t23663H, BolC4t23662H, BolC3t13796H, BolC3t19333H, BolC2t07326H

Protein homeostasis > protein quality control > smallHsp holdase chaperone activities > class-PX protein (1):
BolC4t26032H

Protein homeostasis > protein quality control > smallHsp holdase chaperone activities > class-P protein (1):
BolC1t02359H

Protein homeostasis > protein quality control > smallHsp holdase chaperone activities > class-ER protein (2):
BolC3t15802H BolC6t36398H

Protein homeostasis > protein quality control > smallHsp holdase chaperone activities > class-C-II protein (3):
- BolC2t06501H
- BolC3t13125H
- BolC9t59313H

Protein homeostasis > protein quality control > smallHsp holdase chaperone activities > class-C-III protein (1):
- BolC3t21513H

Protein homeostasis > protein quality control > smallHsp holdase chaperone activities > class-C-V protein (2):
- BolC1t01541H
- BolC3t20659H

Protein homeostasis > protein quality control > smallHsp holdase chaperone activities > class-C-VI protein (2):
- BolC2t07784H
- BolC9t57379H

Protein homeostasis > protein quality control > smallHsp holdase chaperone activities > class-C-VII protein (3):
BolC7t43595H, BolC7t43665H, BolC2t10841H

Protein homeostasis > protein quality control > smallHsp holdase chaperone activities > class-M-I protein (1):
BolC1t01993H

Protein homeostasis > protein quality control > smallHsp holdase chaperone activities > class-M-II protein (1):
- BolC6t35881H
